Mycobactin biosynthesis in Streptomyces calvus

Class: Siderophore biosynthesis. Proteins placed by automatic annotation (unreviewed entries).

Other members. Genes: CD934_08075 (A0A514JMU5), CD934_14460 (A0A514JQY4), CD934_21325 (A0A514JWL4)
